Pathway: Lipopolysaccharide biosynthesis - Chlamydia avium
KEGG pathway cav00540
Organism: Chlamydia avium (Prokaryotes > Bacteria > Chlamydiota > Chlamydia)
Projected from a reference pathway through KEGG orthologs, so not all of it need apply to this organism.
Class: Metabolism > Glycan biosynthesis and metabolism

KDO2-lipid A biosynthesis, Raetz pathway, LpxL-LpxM type (module M00060, partly present):
1. UDP-N-acetyl-alpha-D-glucosamine => UDP-3-O-(3-hydroxytetradecanoyl)-N-acetylglucosamine. Reaction R04567. No gene is listed for this step.
2. UDP-3-O-(3-hydroxytetradecanoyl)-N-acetylglucosamine => UDP-3-O-(3-hydroxytetradecanoyl)-D-glucosamine. UDP-3-O-(3-hydroxytetradecanoyl)-N-acetylglucosamine + H2O <=> UDP-3-O-(3-hydroxytetradecanoyl)-D-glucosamine + Acetate (R04587, EC 3.5.1.108). Catalysed by UDP-3-O-[3-hydroxymyristoyl] N-acetylglucosamine deacetylase: lpxC (M832_08900).
3. UDP-3-O-(3-hydroxytetradecanoyl)-D-glucosamine => UDP-2,3-bis(3-hydroxytetradecanoyl)glucosamine. UDP-3-O-(3-hydroxytetradecanoyl)-D-glucosamine + (3R)-3-Hydroxytetradecanoyl-[acyl-carrier protein] <=> UDP-2,3-bis(3-hydroxytetradecanoyl)glucosamine + Acyl-carrier protein (R04550, EC 2.3.1.191). Catalysed by UDP-3-O-[3-hydroxymyristoyl] glucosamine N-acyltransferase: lpxD (M832_02920).
4. UDP-2,3-bis(3-hydroxytetradecanoyl)glucosamine => Lipid X. Reaction R04549. No gene is listed for this step.
5. UDP-2,3-bis(3-hydroxytetradecanoyl)glucosamine + Lipid X => Lipid A disaccharide. UDP-2,3-bis(3-hydroxytetradecanoyl)glucosamine + Lipid X <=> UDP + Lipid A disaccharide (R04606, EC 2.4.1.182). Catalysed by lipid-A-disaccharide synthase: lpxB (M832_05640).
6. Lipid A disaccharide => 2,3,2'3'-Tetrakis(3-hydroxytetradecanoyl)-D-glucosaminyl-1,6-beta-D-glucosamine 1,4'-bisphosphate. ATP + Lipid A disaccharide <=> ADP + 2,3,2'3'-Tetrakis(3-hydroxytetradecanoyl)-D-glucosaminyl-1,6-beta-D-glucosamine 1,4'-bisphosphate (R04657, EC 2.7.1.130). Catalysed by tetraacyldisaccharide 4'-kinase: lpxK (M832_00470).
7. 2,3,2'3'-Tetrakis(3-hydroxytetradecanoyl)-D-glucosaminyl-1,6-beta-D-glucosamine 1,4'-bisphosphate => 3-Deoxy-D-manno-octulosonyl-lipid IV(A). 2,3,2'3'-Tetrakis(3-hydroxytetradecanoyl)-D-glucosaminyl-1,6-beta-D-glucosamine 1,4'-bisphosphate + CMP-3-deoxy-D-manno-octulosonate <=> 3-Deoxy-D-manno-octulosonyl-lipid IV(A) + CMP (R04658, EC 2.4.99.12). Catalysed by 3-deoxy-D-manno-octulosonic-acid transferase: waaA (M832_03920).
8. 3-Deoxy-D-manno-octulosonyl-lipid IV(A) => KDO2-lipid IVA. 3-Deoxy-D-manno-octulosonyl-lipid IV(A) + CMP-3-deoxy-D-manno-octulosonate <=> KDO2-lipid IVA + CMP (R05074, EC 2.4.99.13). Catalysed by 3-deoxy-D-manno-octulosonic-acid transferase: waaA.
9. KDO2-lipid IVA => Lauroyl-KDO2-lipid IV(A). Dodecanoyl-[acyl-carrier protein] + KDO2-lipid IVA <=> Lauroyl-KDO2-lipid IV(A) + Acyl-carrier protein (R05146, EC 2.3.1.241). Catalysed by Kdo2-lipid IVA lauroyltransferase/acyltransferase: M832_04460.
10. Lauroyl-KDO2-lipid IV(A) => KDO2-lipid A. Reaction R05075. No gene is listed for this step.

Further reactions:
D-Arabinose 5-phosphate => 3-Deoxy-D-manno-octulosonate 8-phosphate. 3-Deoxy-D-manno-octulosonate 8-phosphate + Orthophosphate <=> Phosphoenolpyruvate + D-Arabinose 5-phosphate + H2O (R03254, EC 2.5.1.55). Catalysed by 2-dehydro-3-deoxyphosphooctonate aldolase (KDO 8-P synthase): kdsA (M832_08200).
3-Deoxy-D-manno-octulosonate => CMP-3-deoxy-D-manno-octulosonate. CTP + 3-Deoxy-D-manno-octulosonate <=> Diphosphate + CMP-3-deoxy-D-manno-octulosonate (R03351, EC 2.7.7.38). Catalysed by 3-deoxy-manno-octulosonate cytidylyltransferase (CMP-KDO synthetase): kdsB (M832_03780).
Octadecanoyl-[acyl-carrier protein] + H. pylori KDO2-lipid IVA <=> Stearoyl-KDO2-lipid IVA + Acyl-carrier protein (R12193, EC 2.3.1.-). Catalysed by Kdo2-lipid IVA lauroyltransferase/acyltransferase: M832_04460.
D-Arabinose 5-phosphate <=> D-Ribulose 5-phosphate (R01530, EC 5.3.1.13). Catalysed by arabinose-5-phosphate isomerase: M832_00500.
3-Deoxy-D-manno-octulosonyl-lipid IV(A) + CMP-3-deoxy-D-manno-octulosonate <=> Di[3-deoxy-D-manno-octulosonyl]-lipid IV(A) + CMP (R06285, EC 2.4.99.13). Catalysed by 3-deoxy-D-manno-octulosonic-acid transferase: waaA.
